Methylamine degradation in Actinomadura craniellae

Class: One-carbon metabolism. Proteins placed by automatic annotation (unreviewed entries).

Other members. Genes: DPM19_06335 (A0A365HBR7)
